Alternate Carbon Metabolism in Borrelia duttonii Ly
Subsystem of EMBL GEMs Borrelia duttonii Ly, a genome-scale metabolic model of Borrelia duttonii Ly. It holds 34 reactions and 17 genes.
The model file names no subsystems; reactions are grouped by the subsystem or pathway that their identifiers have in BiGG, VMH, KEGG or MetaCyc, so a group may be only a fragment of its pathway.

reaction | equation | compartment | EC | gene rule | PMID
ACM6PH: N-acetylmuramate 6-phosphate hydrolase | N-acetylmuramate 6-phosphate + H2O → N-Acetyl-D-glucosamine 6-phosphate + D-Lactate | cytosol | 4.2.1.126 | - | -
AGDC: N-acetylglucosamine-6-phosphate deacetylase | N-Acetyl-D-glucosamine 6-phosphate + H2O → Acetate + D-Glucosamine 6-phosphate | cytosol | 3.5.1.25 | WP_012537920.1 | -
G6PDA: Glucosamine-6-phosphate deaminase | D-Glucosamine 6-phosphate + H2O → D-Fructose 6-phosphate + Ammonium | cytosol | 3.5.99.6 | WP_041177679.1 | -
MAN6PI: Mannose-6-phosphate isomerase | D-Mannose 6-phosphate ⇌ D-Fructose 6-phosphate | cytosol | 5.3.1.8 | WP_012538162.1 | -
AMANAPEr: N-acetylmannosamine 6-phosphate epimerase | N-Acetyl-D-mannosamine 6-phosphate ⇌ N-Acetyl-D-glucosamine 6-phosphate | cytosol | 5.1.3.9 | WP_081434515.1 | -
ALCD19: Alcohol dehydrogenase (glycerol) | D-Glyceraldehyde + H+ + NADH ⇌ Glycerol + NAD+ | cytosol | 1.1.1.72 | - | -
GLYK: Glycerol kinase | ATP + Glycerol → ADP + Glycerol 3-phosphate + H+ | cytosol | 2.7.1.30 | WP_012538006.1 | -
G3PD2: Glycerol-3-phosphate dehydrogenase (NADP) | Glycerol 3-phosphate + NADP+ ⇌ Dihydroxyacetone phosphate + H+ + NADPH | cytosol | 1.1.1.94 | WP_012538126.1 | -
ARABDI: L-fucose isomerase | D Arabinose ⇌ D-Ribulose | cytosol | 5.3.1.3 | WP_041177755.1 | -
ARGDr: Arginine deiminase | L-Arginine + H2O → L-Citrulline + Ammonium | cytosol | 3.5.3.6 | WP_012538581.1 | -
CDGUNPD: 3,5-cyclic-nucleotide phosphodiesterase | H2O + Cyclic diguanosine monophosphate → H+ + 5-Phosphoguanylyl(3->5)guanosine | cytosol | - | WP_012538132.1 or WP_012538499.1 | -
DC6PH: Diacetylchitobiose-6-phosphate hydrolase | Diacetylchitobiose-6-phosphate + H2O → N-Acetyl-D-glucosamine + N-Acetyl-D-glucosamine 6-phosphate | cytosol | - | - | -
FAO4: Fatty acid oxidation (Butanoyl-CoA ) | Butanoyl-CoA + FAD + H2O + NAD+ → Acetoacetyl-CoA + FADH2 + H+ + NADH | cytosol | - | - | -
FRUK: Fructose-1-phosphate kinase | ATP + D-Fructose 1-phosphate → ADP + D-Fructose 1,6-bisphosphate + H+ | cytosol | 2.7.1.56 | WP_012538373.1 | -
HADPCOADH3: 3-hydroxyadipyl-CoA dehydrogenase (NAD+) | (3S)-3-Hydroxyadipyl-CoA + NAD+ ⇌ H+ + NADH + 3-Oxoadipyl-CoA | cytosol | 1.1.1.35 | - | -
PACCOAL: Phenylacetate-CoA ligase | ATP + CoA + Phenylacetic acid → AMP + Phenylacetyl-CoA + Diphosphate | cytosol | 6.2.1.30 | - | -
PGLYCP: Phosphoglycolate phosphatase | 2-Phosphoglycolate + H2O → Glycolate + Phosphate | cytosol | 3.1.3.18 | WP_012538263.1 or WP_012538417.1 | -
PMANM: Phosphomannomutase | D-Mannose 1-phosphate ⇌ D-Mannose 6-phosphate | cytosol | 5.4.2.8 | WP_012538575.1 | -
RBK: Ribokinase | ATP + D-Ribose → ADP + H+ + Alpha-D-Ribose 5-phosphate | cytosol | 2.7.1.15 | - | -
UGLT: UDPglucose--hexose-1-phosphate uridylyltransferase | Alpha-D-Galactose 1-phosphate + UDPglucose ⇌ D-Glucose 1-phosphate + UDPgalactose | cytosol | 2.7.7.12 | - | -
MLTP2: Maltodextrin phosphorylase (maltohexaose) | Maltohexaose + Phosphate ⇌ D-Glucose 1-phosphate + Maltopentaose | cytosol | 2.4.1.1 | - | -
MLTP3: Maltodextrin phosphorylase (maltoheptaose) | Maltoheptaose + Phosphate ⇌ D-Glucose 1-phosphate + Maltohexaose | cytosol | 2.4.1.1 | - | -
AMALT4: Amylomaltase (maltohexaose) | Maltose + Maltohexaose → D-Glucose + Maltoheptaose | cytosol | 2.4.1.25 | WP_012537933.1 | -
MOTS4: Maltooligosyltrehalose synthase (maltoheptaose) | Maltoheptaose → Maltopentaosyltrehalose | cytosol | - | - | -
MOTH4: Maltooligosyltrehalose trehalohydrolase (maltopentaosyltrehalose) | H2O + Maltopentaosyltrehalose → Maltopentaose + Trehalose | cytosol | - | - | -
AMALT3: Amylomaltase (maltopentaose) | Maltose + Maltopentaose → D-Glucose + Maltohexaose | cytosol | 2.4.1.25 | WP_012537933.1 | -
MOTS2: Maltooligosyltrehalose synthase (maltopentaose) | Maltopentaose → Maltotriosyltrehalose | cytosol | - | - | -
MOTH2: Maltooligosyltrehalose trehalohydrolase (maltotriosyltrehalose) | H2O + Maltotriosyltrehalose → Maltotriose + Trehalose | cytosol | - | - | -
AMALT1: Amylomaltase (maltotriose) | Maltose + Maltotriose → D-Glucose + Maltotetraose | cytosol | 2.4.1.25 | WP_012537933.1 | -
AMALT2: Amylomaltase (maltotetraose) | Maltose + Maltotetraose → D-Glucose + Maltopentaose | cytosol | 2.4.1.25 | WP_012537933.1 | -
MTI: Maltose trehalose isomerase | Trehalose ⇌ Maltose | cytosol | 5.4.99.16 | - | -
ACCOAL: Acetate-CoA ligase (ADP-forming) | ATP + CoA + Propionate (n-C3:0) → ADP + Phosphate + Propanoyl-CoA | cytosol | 6.2.1.13 | - | -
PTA2: Phosphate acetyltransferase | Phosphate + Propanoyl-CoA → CoA + Propanoyl phosphate | cytosol | 2.3.1.8 | WP_012538336.1 | -
PPAKr: Propionate kinase | ADP + Propanoyl phosphate ⇌ ATP + Propionate (n-C3:0) | cytosol | 2.7.2.15 | WP_041177788.1 | -

Genes: WP_012537920.1, WP_012537933.1, WP_081434515.1, WP_041177755.1, WP_012538581.1, WP_012538132.1, WP_012538499.1, WP_012538373.1, WP_012538126.1, WP_041177679.1, WP_012538006.1, WP_012538162.1, WP_012538263.1, WP_012538417.1, WP_012538575.1, WP_041177788.1, WP_012538336.1